Pentose and glucuronate interconversion in Halomarina oriensis

Class: Carbohydrate metabolism. Proteins placed by automatic annotation (unreviewed entries).

Member: glucuronate isomerase (EC 5.3.1.12). Genes: uxaC (GQS65_03060, A0A6B0GPD0)
  D-glucuronate = D-fructuronate [RHEA:13049]
